MapMan bin: Protein translocation > chloroplast > inner envelope TIC translocation system > TIC-20 complex > component Tic56
Species: Cardamine hirsuta
Database: MapMan bin assignment (PLAZA 5.0)
Identifier: 23.1.3.1.4
Parent bin: Protein translocation > chloroplast > inner envelope TIC translocation system > TIC-20 complex

Genes assigned to this bin (1):
- CARHR211940
